Acetyl-CoA biosynthesis in Pseudomonas spelaei

Class: Metabolic intermediate biosynthesis. Proteins placed by automatic annotation (unreviewed entries).

Sub-pathway: acetyl-CoA from acetate
Step 2 of 2: phosphate acetyltransferase (EC 2.3.1.8). Genes: GNF76_03750 (A0A6I3W5Z7)
  acetyl-CoA + phosphate = acetyl phosphate + CoA [RHEA:19521]
